Organism: Ruegeria marisrubri. Proteins placed by automatic annotation (unreviewed entries).

Member: 6-carboxytetrahydropterin synthase (EC 4.1.2.50). Genes: AVO45_09250 (A0A0X3TQZ7)
  7,8-dihydroneopterin 3'-triphosphate + H2O = 6-carboxy-5,6,7,8-tetrahydropterin + triphosphate + acetaldehyde + 2 H(+) [RHEA:27966]
Member: 7-carboxy-7-deazaguanine synthase (EC 4.3.99.3). Genes: queE (AVO45_09255, A0A0X3TR27)
  6-carboxy-5,6,7,8-tetrahydropterin + H(+) = 7-carboxy-7-carbaguanine + NH4(+) [RHEA:27974]
Member: 7-cyano-7-deazaguanine synthase (EC 6.3.4.20). Genes: queC (AVO45_09245, A0A0X3TQV9)
  7-carboxy-7-carbaguanine + NH4(+) + 2 ATP = 7-cyano-7-carbaguanine + 2 AMP + 2 diphosphate + 2 H(+) [RHEA:27982]

Pathway: 7-cyano-7-deazaguanine biosynthesis (purine metabolism) in Ruegeria marisrubri.
